Cell cycle organisation > DNA replication > elongation
Musa acuminata, MapMan bin assignment (PLAZA 5.0)

Identifier: 13.2.3
Parent bin: Cell cycle organisation > DNA replication
Child terms with annotated genes: Cell cycle organisation > DNA replication > elongation > DNA polymerase alpha complex (4); Cell cycle organisation > DNA replication > elongation > DNA polymerase delta complex (5); Cell cycle organisation > DNA replication > elongation > DNA polymerase epsilon complex (4); Cell cycle organisation > DNA replication > elongation > DNA-tracking platform (8); Cell cycle organisation > DNA replication > elongation > single-stranded-DNA binding RPA complex (8)

Cell cycle organisation > DNA replication > elongation > DNA polymerase alpha complex (4):
Ma06_g29300, Ma01_g17630, Ma03_g23560, Ma03_g17950

Cell cycle organisation > DNA replication > elongation > DNA polymerase delta complex (5):
Ma06_g02950, Ma06_g16220, Ma11_g20700, Ma03_g02710, Ma11_g07650

Cell cycle organisation > DNA replication > elongation > DNA polymerase epsilon complex (4):
Ma01_g20370, Ma03_g07630, Ma08_g07610, Ma09_g17360

Cell cycle organisation > DNA replication > elongation > DNA-tracking platform (8):
Ma07_g04480, Ma03_g19880, Ma05_g02710, Ma04_g14690, Ma05_g02730, Ma07_g12150, Ma04_g31400, Ma10_g14040

Cell cycle organisation > DNA replication > elongation > single-stranded-DNA binding RPA complex (8):
Ma00_g02630, Ma02_g01410, Ma03_g04970, Ma04_g14340, Ma06_g35210, Ma09_g03920, Ma09_g27980, Ma10_g08030
